Folate biosynthesis - Desulfoferula mesophila
KEGG pathway dmp00790
Organism: Desulfoferula mesophila (Prokaryotes > Bacteria > Thermodesulfobacteriota > Desulfoferula)
The steps and any description are KEGG's general ones. This genome's genes are matched to them by orthology.
Class: Metabolism > Metabolism of cofactors and vitamins

[Tetrahydrofolate biosynthesis, GTP => THF (module M00126, partly present)]
1) GTP => Formamidopyrimidine nucleoside triphosphate. GTP + H2O <=> Formamidopyrimidine nucleoside triphosphate (R00428, EC 3.5.4.16). Catalysed by GTP cyclohydrolase IB: folE2 (FAK_11400).
2) Formamidopyrimidine nucleoside triphosphate => 2,5-Diaminopyrimidine nucleoside triphosphate. Formamidopyrimidine nucleoside triphosphate + H2O <=> 2,5-Diaminopyrimidine nucleoside triphosphate + Formate (R05046, EC 3.5.4.16). Catalysed by GTP cyclohydrolase IB: folE2.
3) 2,5-Diaminopyrimidine nucleoside triphosphate <=> 2,5-Diamino-6-(5'-triphosphoryl-3',4'-trihydroxy-2'-oxopentyl)-amino-4-oxopyrimidine (R05048, EC 3.5.4.16). Catalysed by GTP cyclohydrolase IB: folE2.
4) 2,5-Diamino-6-(5'-triphosphoryl-3',4'-trihydroxy-2'-oxopentyl)-amino-4-oxopyrimidine => 7,8-Dihydroneopterin 3'-triphosphate. 7,8-Dihydroneopterin 3'-triphosphate + H2O <=> 2,5-Diamino-6-(5'-triphosphoryl-3',4'-trihydroxy-2'-oxopentyl)-amino-4-oxopyrimidine (R04639, EC 3.5.4.16). Catalysed by GTP cyclohydrolase IB: folE2.
5) 7,8-Dihydroneopterin 3'-triphosphate => Dihydroneopterin phosphate. Reaction R04638. No gene is listed for this step.
6) Dihydroneopterin phosphate => 7,8-Dihydroneopterin. Reaction R04621. No gene is listed for this step.
* Alternative to steps 5-6: 7,8-Dihydroneopterin 3'-triphosphate => 7,8-Dihydroneopterin. 7,8-Dihydroneopterin 3'-triphosphate + 3 H2O <=> 7,8-Dihydroneopterin + 3 Orthophosphate (R04620, EC 3.1.3.1). Catalysed by alkaline phosphatase: FAK_39270.
7) 7,8-Dihydroneopterin => 6-(Hydroxymethyl)-7,8-dihydropterin. Reaction R03504. No gene is listed for this step.
8) 6-(Hydroxymethyl)-7,8-dihydropterin => 6-Hydroxymethyl-7,8-dihydropterin diphosphate. ATP + 6-(Hydroxymethyl)-7,8-dihydropterin <=> AMP + 6-Hydroxymethyl-7,8-dihydropterin diphosphate (R03503, EC 2.7.6.3). Catalysed by 2-amino-4-hydroxy-6-hydroxymethyldihydropteridine diphosphokinase: FAK_20230.
9) From the product of step 7: 6-(Hydroxymethyl)-7,8-dihydropterin => Dihydropteroate. 6-(Hydroxymethyl)-7,8-dihydropterin + 4-Aminobenzoate <=> Dihydropteroate + H2O (R03066, EC 2.5.1.15). Catalysed by dihydropteroate synthase: folP (FAK_33320).
10) From the product of step 8: 6-Hydroxymethyl-7,8-dihydropterin diphosphate => Dihydropteroate. 6-Hydroxymethyl-7,8-dihydropterin diphosphate + 4-Aminobenzoate <=> Diphosphate + Dihydropteroate (R03067, EC 2.5.1.15). Catalysed by dihydropteroate synthase: folP.
11) Dihydropteroate => Dihydrofolate. ATP + Dihydropteroate + L-Glutamate <=> ADP + Orthophosphate + Dihydrofolate (R02237, EC 6.3.2.12, 6.3.2.17). Catalysed by dihydrofolate synthase / folylpolyglutamate synthase: folC (FAK_33510).
12) Dihydrofolate <=> Tetrahydrofolate. Reaction R00936 or R00939. No gene is listed for this step.

[PreQ1 biosynthesis, GTP => 7-Aminomethyl-7-deazaguanine (module M00988, partly present)]
1) GTP => Formamidopyrimidine nucleoside triphosphate. Reaction R00428 (folE2), as in step 1 of module M00126.
2) Formamidopyrimidine nucleoside triphosphate => 2,5-Diaminopyrimidine nucleoside triphosphate. Reaction R05046 (folE2), as in step 2 of module M00126.
3) 2,5-Diaminopyrimidine nucleoside triphosphate => 2,5-Diamino-6-(5'-triphosphoryl-3',4'-trihydroxy-2'-oxopentyl)-amino-4-oxopyrimidine. Reaction R05048 (folE2), as in step 3 of module M00126.
4) 2,5-Diamino-6-(5'-triphosphoryl-3',4'-trihydroxy-2'-oxopentyl)-amino-4-oxopyrimidine => 7,8-Dihydroneopterin 3'-triphosphate. Reaction R04639 (folE2), as in step 4 of module M00126.
5) 7,8-Dihydroneopterin 3'-triphosphate => 6-Carboxy-5,6,7,8-tetrahydropterin. 7,8-Dihydroneopterin 3'-triphosphate + H2O <=> 6-Carboxy-5,6,7,8-tetrahydropterin + Acetaldehyde + Triphosphate (R09959, EC 4.1.2.50). Catalysed by 6-pyruvoyltetrahydropterin/6-carboxytetrahydropterin synthase: queD (FAK_28910).
6) 6-Carboxy-5,6,7,8-tetrahydropterin => 7-Carboxy-7-carbaguanine. 6-Carboxy-5,6,7,8-tetrahydropterin <=> 7-Carboxy-7-carbaguanine + Ammonia (R10002, EC 4.3.99.3). Catalysed by 7-carboxy-7-deazaguanine synthase: queE (FAK_26190).
7) 7-Carboxy-7-carbaguanine => 7-Cyano-7-carbaguanine. 2 ATP + Ammonia + 7-Carboxy-7-carbaguanine <=> 2 AMP + 2 Diphosphate + 7-Cyano-7-carbaguanine (R09978, EC 6.3.4.20). Catalysed by 7-cyano-7-deazaguanine synthase: queC (FAK_19950).
8) 7-Cyano-7-carbaguanine => 7-Aminomethyl-7-carbaguanine. Reaction R07605. No gene is listed for this step.

[Further reactions]
* GTP => 2,5-Diamino-6-(5-phospho-D-ribosylamino)pyrimidin-4(3H)-one. GTP + 4 H2O <=> Formate + 2,5-Diamino-6-(5-phospho-D-ribosylamino)pyrimidin-4(3H)-one + 2 Orthophosphate (R00425, EC 3.5.4.25). Catalysed by 3,4-dihydroxy 2-butanone 4-phosphate synthase / GTP cyclohydrolase II: ribA (FAK_25560).
* 7,8-Dihydroneopterin 3'-triphosphate => 6-Pyruvoyltetrahydropterin. 7,8-Dihydroneopterin 3'-triphosphate <=> 6-Pyruvoyltetrahydropterin + Triphosphate (R04286, EC 4.2.3.12). Catalysed by 6-pyruvoyltetrahydropterin/6-carboxytetrahydropterin synthase: queD.
* GTP => (8S)-3',8-Cyclo-7,8-dihydroguanosine 5'-triphosphate. GTP + S-Adenosyl-L-methionine + Reduced acceptor <=> (8S)-3',8-Cyclo-7,8-dihydroguanosine 5'-triphosphate + 5'-Deoxyadenosine + L-Methionine + Acceptor (R09394, EC 4.1.99.22). Catalysed by GTP 3',8-cyclase: moaA (FAK_31830).
* (8S)-3',8-Cyclo-7,8-dihydroguanosine 5'-triphosphate => Precursor Z. (8S)-3',8-Cyclo-7,8-dihydroguanosine 5'-triphosphate + H2O <=> Precursor Z + Diphosphate (R11372, EC 4.6.1.17). Catalysed by cyclic pyranopterin monophosphate synthase: moaC (FAK_35730).
* Adenylated molybdopterin => Molybdoenzyme molybdenum cofactor. Adenylated molybdopterin + Molybdate <=> Molybdoenzyme molybdenum cofactor + AMP + H2O (R09735, EC 2.10.1.1). Catalysed by molybdopterin molybdotransferase: moeA (FAK_16230), FAK_16240.
* 4-(beta-D-Ribofuranosyl)aniline 5'-phosphate + 6-Hydroxymethyl-7,8-dihydropterin diphosphate => N-[(7,8-Dihydropterin-6-yl)methyl]-4-(beta-D-ribofuranosyl)aniline 5'-phosphate. 6-Hydroxymethyl-7,8-dihydropterin diphosphate + 4-(beta-D-Ribofuranosyl)aniline 5'-phosphate <=> N-[(7,8-Dihydropterin-6-yl)methyl]-4-(beta-D-ribofuranosyl)aniline 5'-phosphate + Diphosphate (R10339, EC 2.5.1.105). Catalysed by 7,8-dihydropterin-6-yl-methyl-4-(beta-D-ribofuranosyl)aminobenzene 5'-phosphate synthase: FAK_02720, FAK_06560, FAK_36430.
* Tetrahydrofolate <=> THF-L-glutamate. ATP + Tetrahydrofolate + L-Glutamate <=> ADP + Orthophosphate + THF-L-glutamate (R00942, EC 6.3.2.17). Catalysed by dihydrofolate synthase / folylpolyglutamate synthase: folC.
* Molybdoenzyme molybdenum cofactor => Guanylyl molybdenum cofactor. Molybdoenzyme molybdenum cofactor + GTP <=> Guanylyl molybdenum cofactor + Diphosphate (R11581, EC 2.7.7.77). Catalysed by molybdenum cofactor guanylyltransferase: mobA (FAK_41210).
* Chorismate => 4-Amino-4-deoxychorismate. Chorismate + 2 L-Glutamine + H2O <=> 4-Amino-4-deoxychorismate + 2 L-Glutamate + Ammonia (R12939, EC 2.6.1.123). Catalysed by 4-amino-4-deoxychorismate synthase (2-amino-4-deoxychorismate-forming) component II: trpG (FAK_13290).
* THF-polyglutamate <=> THF-polyglutamate. ATP + THF-polyglutamate(n) + L-Glutamate <=> ADP + Orthophosphate + THF-polyglutamate(n+1) (R04241, EC 6.3.2.17). Catalysed by dihydrofolate synthase / folylpolyglutamate synthase: folC.
